Pathway: Glyoxylate and dicarboxylate metabolism - Primulina tabacum
KEGG pathway ptab00630
Organism: Primulina tabacum (Eukaryotes > Plants > Eudicots > African violet family)
Projected from a reference pathway through KEGG orthologs, so not all of it need apply to this organism.
Only part of this genome's gene assignments is listed here.
Class: Metabolism > Carbohydrate metabolism

## Glyoxylate cycle (module M00012, complete in this genome)
1. Acetyl-CoA + Oxaloacetate <=> Citrate. Citrate + CoA <=> Acetyl-CoA + H2O + Oxaloacetate (R00351, EC 2.3.3.1). Catalysed by citrate synthase: 142551760.
2. Citrate <=> cis-Aconitate. Reaction R01325.
3. cis-Aconitate <=> Isocitrate. Reaction R01900.
4. Isocitrate => Glyoxylate. Reaction R00479.
5. Acetyl-CoA + Glyoxylate <=> (S)-Malate. (S)-Malate + CoA <=> Acetyl-CoA + H2O + Glyoxylate (R00472, EC 2.3.3.9). Catalysed by malate synthase: 142519957.
6. (S)-Malate <=> Oxaloacetate. (S)-Malate + NAD+ <=> Oxaloacetate + NADH + H+ (R00342, EC 1.1.1.37). Catalysed by malate dehydrogenase: 142531856, 142553256.

## Further reactions
- Acetyl-CoA => Acetoacetyl-CoA. 2 Acetyl-CoA <=> CoA + Acetoacetyl-CoA (R00238, EC 2.3.1.9). Catalysed by acetyl-CoA C-acetyltransferase: 142517868, 142526393, 142552772, 142554837.
- D-Ribulose 1,5-bisphosphate => 2-Phosphoglycolate + 3-Phospho-D-glycerate. D-Ribulose 1,5-bisphosphate + Oxygen <=> 3-Phospho-D-glycerate + 2-Phosphoglycolate (R03140, EC 4.1.1.39). Catalysed by ribulose-bisphosphate carboxylase large chain: 142550195, rbcL (77637847); ribulose-bisphosphate carboxylase small chain: 142549365.
- Glycolate + Oxygen <=> Glyoxylate + Hydrogen peroxide (R00475, EC 1.1.3.15). Catalysed by (S)-2-hydroxy-acid oxidase: 142518001.
- Hydroxypyruvate => D-Glycerate. D-Glycerate + NADP+ <=> Hydroxypyruvate + NADPH + H+ (R01392, EC 1.1.1.79). Catalysed by glyoxylate/succinic semialdehyde reductase: 142546263.
- D-Glycerate => 3-Phospho-D-glycerate. ATP + D-Glycerate <=> ADP + 3-Phospho-D-glycerate (R01514, EC 2.7.1.31). Catalysed by D-glycerate 3-kinase: 142546726.
- Glycine => Ammonia. Glycine + Tetrahydrofolate + NAD+ <=> 5,10-Methylenetetrahydrofolate + Ammonia + CO2 + NADH + H+ (R01221, EC 1.4.1.27). Catalysed by dihydrolipoyl dehydrogenase: 142528050, 142547304, 142551344.
- Oxalate => Oxalyl-CoA. ATP + Oxalate + CoA <=> AMP + Diphosphate + Oxalyl-CoA (R01558, EC 6.2.1.8). Catalysed by oxalate---CoA ligase: 142531402.
- Glycolate <=> Glyoxylate. Glycolate + NADP+ <=> Glyoxylate + NADPH + H+ (R00465, EC 1.1.1.79). Catalysed by glyoxylate/succinic semialdehyde reductase: 142546263.
- L-Glutamate => L-Glutamine. ATP + L-Glutamate + Ammonia <=> ADP + Orthophosphate + L-Glutamine (R00253, EC 6.3.1.2). Catalysed by glutamine synthetase: 142521032, 142528834, 142529312, 142536826, 142538051, 142549154, 142551271, 142556111.
- L-Glutamine + 2-Oxoglutarate => L-Glutamate. 2 L-Glutamate + 2 Oxidized ferredoxin <=> L-Glutamine + 2-Oxoglutarate + 2 Reduced ferredoxin + 2 H+ (R00021, EC 1.4.7.1). Catalysed by glutamate synthase (ferredoxin): 142548405.
- Acetate => Acetyl-CoA. ATP + Acetate + CoA <=> AMP + Diphosphate + Acetyl-CoA (R00235, EC 6.2.1.1). Catalysed by acetyl-CoA synthetase: 142549921; acetate/butyrate---CoA ligase: 142517770.
- N-Formylderivatives => Formate. Formamide + H2O <=> Formate + Ammonia (R00524, EC 3.5.1.49). Catalysed by formamidase: 142549671.
- N-Formylderivatives => Formate. 10-Formyltetrahydrofolate + H2O <=> Formate + Tetrahydrofolate (R00944, EC 3.5.1.10). Catalysed by formyltetrahydrofolate deformylase: 142518297.

## Modules complete in this genome
- Glyoxylate cycle (M00012)
